Phytohormone action > abscisic acid > biosynthesis > neoxanthin biosynthesis cofactor (NXD1)
Eucalyptus grandis, MapMan bin assignment (PLAZA 5.0)

Identifier: 11.1.1.3
Parent bin: Phytohormone action > abscisic acid > biosynthesis

Genes assigned to this bin (1):
- LOC104433723 (protein NEOXANTHIN-DEFICIENT 1)
